# Circadian rhythm - fly - Bubalus kerabau (carabao)
KEGG pathway bke04711
Organism: Bubalus kerabau (carabao) (Eukaryotes > Animals > Mammals > Artiodactyla)
The steps and any description are KEGG's general ones. This genome's genes are matched to them by orthology.
Only part of this genome's gene assignments is listed here.
Class: Organismal Systems > Environmental adaptation

[Genes]
BMAL1 (129628927): aryl hydrocarbon receptor nuclear translocator-like protein 1 [K02296]
GSK3B (129643572): glycogen synthase kinase 3 beta [K03083; EC 2.7.11.26]
ATXN2 (129629637): ataxin-2 [K23625]
ATXN2L (129637337): ataxin-2 [K23625]
LSM12 (129648923): protein LSM12 [K23643]
